GMP biosynthesis in Propioniciclava coleopterorum

Class: Purine metabolism. Proteins placed by automatic annotation (unreviewed entries).

Sub-pathway: GMP from XMP (L-Gln route)
Step 1 of 1: GMP synthase (glutamine-hydrolyzing) (EC 6.3.5.2). Genes: guaA (G7070_13145, A0A6G7Y888)
  XMP + L-glutamine + ATP + H2O = GMP + L-glutamate + AMP + diphosphate + 2 H(+) [RHEA:11680]
